Organism: Plautia stali symbiont, genome GCA_000180175.2 (Gammaproteobacteria); 2 of 24 orthologous groups of one pathway present.

- CysG, Uroporphyrinogen-III C-methyltransferase (COG0007; EC 2.1.1.107): E05_41220 (BAN98888.1, 454 aa), E05_45040 (BAN99270.1, 471 aa)
- BtuR, ATP:corrinoid adenosyltransferase (COG2109; EC 2.5.1.17): E05_16240 (BAN96390.1, 135 aa), E05_16250 (BAN96391.1, 84 aa)
Not found in this genome: CobF (COG2243), CobJ (COG1010), CobM (COG2875), CobK (COG2099), CobL (COG2241), CobL (COG2242), CobH (COG2082), CobB (COG1797), CobN (COG1429), CobT2 (COG4547), PduO (COG2096), CobQ (COG1492), CbiB (COG1270), CobY (COG2266), CobU (COG2087), CobS (COG0368), CbiK (COG4822), SirB (COG2138), CbiG (COG2073), CbiD (COG1903), CobT (COG2038), CbiZ (COG1865)

Pathway or system: Cobalamine/B12 biosynthesis.
